Exchange and demand reactions in Aeromonas bestiarum
Subsystem of Aeromonas_bestiarum_S11_bc11_testmultiplegenomes (TheMEMOLab/SalmonMicrobialGenomeAtlas_SMGA), a genome-scale metabolic model of Aeromonas bestiarum. It holds 7 reactions.

Boundary reactions, cytosol, both ways: S-Adenosyl-4-methylthio-2-oxobutanoate.

Boundary reactions, extracellular space, both ways: Methane; L Cystine; Enterochelin; Fe(III)dicitrate; Fe-enterobactin; Tungstate.